Fatty acid beta-oxidation in Azospirillum ramasamyi

Class: Lipid metabolism. Proteins placed by automatic annotation (unreviewed entries).

Member: 3-hydroxyacyl-CoA dehydrogenase (EC 1.1.1.35). Genes: DM194_13945 (A0A2U9S903), DM194_18540 (A0A2U9SBE4), DM194_17705 (A0A2U9SEY9)
  a (3S)-3-hydroxyacyl-CoA + NAD(+) = a 3-oxoacyl-CoA + NADH + H(+) [RHEA:22432]
